Valine, leucine and isoleucine biosynthesis - Microtus oregoni (creeping vole)
KEGG pathway morg00290
Organism: Microtus oregoni (creeping vole) (Eukaryotes > Animals > Mammals > Rodents)
Genes are placed on KEGG's reference pathway by orthology. The organism may not use every step.
Class: Metabolism > Amino acid metabolism

## Reactions
* 3-Methyl-2-oxobutanoic acid => L-Valine. L-Valine + 2-Oxoglutarate <=> 3-Methyl-2-oxobutanoic acid + L-Glutamate (R01214, EC 2.6.1.42). Catalysed by branched-chain amino acid aminotransferase: Bcat1 (121442606), Bcat2 (121451803).
* (S)-3-Methyl-2-oxopentanoic acid => L-Isoleucine. L-Isoleucine + 2-Oxoglutarate <=> (S)-3-Methyl-2-oxopentanoic acid + L-Glutamate (R02199, EC 2.6.1.42). Catalysed by branched-chain amino acid aminotransferase: Bcat1, Bcat2.
* L-Threonine => 2-Oxobutanoate. L-Threonine <=> 2-Oxobutanoate + Ammonia (R00996, EC 4.3.1.19). Catalysed by L-serine/L-threonine ammonia-lyase: Sdsl (121446250), Sds (121446623).
* L-Leucine <=> 4-Methyl-2-oxopentanoate. L-Leucine + 2-Oxoglutarate <=> 4-Methyl-2-oxopentanoate + L-Glutamate (R01090, EC 2.6.1.42). Catalysed by branched-chain amino acid aminotransferase: Bcat1, Bcat2.
